trans-lycopene biosynthesis II (oxygenic phototrophs and green sulfur bacteria)

Organism: Saccharum spontaneum
Source: WildsugarcaneCyc enzyme list, placed on PMN pathways by enzyme name (computationally predicted pathway/genome database)

Steps:
1. 2 geranylgeranyl diphosphate => prephytoene diphosphate + diphosphate (EC 2.5.1.32; 2.5.1.32-RXN)
   no enzyme is linked to this step in the database
2. prephytoene diphosphate => 15-cis-phytoene + diphosphate (EC 2.5.1.32; RXNARA-8002)
   no enzyme is linked to this step in the database
3. 15-cis-phytoene + a plastoquinone => 15,9'-di-cis-phytofluene + a plastoquinol (RXN-12243)
   enzyme: 15-cis phytoene desaturase, encoded by SSPON.01G0004630-2D, SSPON.05G0005410-1A, SSPON.05G0022670-1B, SSPON.05G0022670-2D, SSPON.01G0004640-3C, SSPON.02G0046980-1C, SSPON.02G0046980-1P, SSPON.01G0004630-1A, SSPON.02G0046980-2D
   enzyme: 15-cis-phytoene desaturase, encoded by SSPON.05G0005370-1A, SSPON.05G0005390-1A, SSPON.05G0005390-2B
4. 15,9'-di-cis-phytofluene + a plastoquinone => 9,15,9'-tri-cis-ζ-carotene + a plastoquinol (RXN-12244)
   enzyme: 15-cis phytoene desaturase, encoded by SSPON.01G0004630-2D, SSPON.05G0005410-1A, SSPON.05G0022670-1B, SSPON.05G0022670-2D, SSPON.01G0004640-3C, SSPON.02G0046980-1C, SSPON.02G0046980-1P, SSPON.01G0004630-1A, SSPON.02G0046980-2D
   enzyme: 15-cis-phytoene desaturase, encoded by SSPON.05G0005370-1A, SSPON.05G0005390-1A, SSPON.05G0005390-2B
5. 9,15,9'-tri-cis-ζ-carotene <=> 9,9'-di-cis-ζ-carotene (EC 5.2.1.12; RXN-11354; spontaneous)
   enzyme: zeta-carotene isomerase, encoded by SSPON.02G0027140-4D, SSPON.02G0027140-1A, SSPON.02G0027140-1P, SSPON.02G0027140-2B, SSPON.02G0027140-3C
6. 9,9'-di-cis-ζ-carotene + an electron-transfer quinone => 7,9,9'-cis-neurosporene + an electron-transfer quinol (RXN-11356)
   no enzyme is linked to this step in the database
7. 7,9,9'-cis-neurosporene + an electron-transfer quinone => prolycopene + an electron-transfer quinol (RXN-11357)
   no enzyme is linked to this step in the database
8. prolycopene => all-trans-lycopene (EC 5.2.1.13; RXN-8042)
   enzyme: prolycopene isomerase, encoded by SSPON.01G0032360-1A, SSPON.01G0032360-2D, SSPON.06G0015730-4D, SSPON.06G0015730-1A, SSPON.06G0015730-2B, SSPON.06G0015730-3C

Genes (23): SSPON.01G0004630-2D, SSPON.05G0005370-1A, SSPON.05G0005390-1A, SSPON.05G0005410-1A, SSPON.05G0022670-1B, SSPON.05G0005390-2B, SSPON.05G0022670-2D, SSPON.01G0004640-3C, SSPON.02G0046980-1C, SSPON.02G0046980-1P, SSPON.01G0004630-1A, SSPON.02G0046980-2D, SSPON.02G0027140-4D, SSPON.02G0027140-1A, SSPON.02G0027140-1P, SSPON.02G0027140-2B, SSPON.02G0027140-3C, SSPON.01G0032360-1A, SSPON.01G0032360-2D, SSPON.06G0015730-4D, SSPON.06G0015730-1A, SSPON.06G0015730-2B, SSPON.06G0015730-3C

Identifier: PWY-6475
Pathway class: Lycopene Biosynthesis
Part of: superpathway of carotenoid biosynthesis in plants
Linked pathways: geranylgeranyl diphosphate -> geranylgeranyl diphosphate biosynthesis
Evidence in the reference record: computational

Summary (from the reference record of this pathway):
General Background all-trans-lycopene is a bright red carotenoid pigment and phytochemical found in many photosynthetic organisms. Its name is derived from the name of the tomato plant, Solanum lycopersicum, in which it is found in large amounts. all-trans-lycopene is an important intermediate in the biosynthesis of many carotenoids, which are responsible for pigmentation, photosynthesis, and photo-protection in plants, algae, and other photosynthetic organisms. About This Pathway The first committed step of carotenoid biosynthesis is that of the formation of 15-cis-phytoene from all-trans-geranyl-geranyl diphosphate. This conversion is in fact a two-step reaction catalyzed by the enzyme phytoene synthase. Bacteria and plants differ in their conversion of 15-cis-phytoene to all-trans-lycopene. This pathway describes the pathway found in plant and cyanobacteria, while the bacterial pathway is described in trans-lycopene biosynthesis I (bacteria). The first committed step of carotenoid biosynthesis is that of the formation of 15-cis-phytoene from all-trans-geranyl-geranyl diphosphate. This conversion is in fact a two-step reaction catalyzed by the enzyme phytoene synthase. In plants 15-cis-phytoene then undergoes a series of four desaturation reactions leading to the formation of all-trans-lycopene via 9,15,9'-tri-cis-ζ-carotene, 9,9'-di-cis-ζ-carotene and prolycopene. To catalyze this transofrmation, plants and cyanobacteria require two phylogenetically related desaturases and two isomerases, encoded by PDS, Z-ISO, ZDS and CRTISO. The first desaturase, phytoene desaturase (PDS), removes two hydrogens and introduces trans double bonds at 11 and 11', along with a cis bond at the 9 and 9' double bond positions, producing 9,15,9'-tri-cis-ζ-carotene which is isomerized at the 15-cis double bond to 9,9'-di-cis-ζ-carotene by ζ-carotene isomerase (Z-ISO). The downstream steps in the pathway are still under investigation. In one proposed route for all-trans-lycopene formation, the second desaturase, ζ-carotene desaturase (ZDS), removes two hydrogens and introduces cis double bonds at the 7 and 7' positions, leading to formation of conjugated cis double bonds at 7,9 and 7', 9'. Finally, the second isomerase, carotene isomerase (CRTISO), isomerizes the cis double bonds at 7,9 and 7', 9', producing all-trans-lycopene [PMID 18948076, 20335404]. The accumulation of prolycopene in tangerine tomato mutants [PMID 15557094], as well as the biochemical activities tested for CRTISO and ZDS support the existence of this branch of the pathway [PMID 18948076, 15557094]. However, in vitro enzymatic assays reveal that carotene isomerase (CRTISO) can also act directly on 7,9,9'-cis-neurosporene indicating that an isomerization of this intermediate might precede the second desaturation. If this is the case, then the following reaction from 9'-cis-neurosporene to 7',9'-cis-lycopene would be expected to be catalyzed by a ZDS enzyme. The final proposed step in this pathway has not been experimentally verified but researchers hypothesize that CRTISO would catalyze this alternate reaction that leads to the production of all-trans-lycopene [PMID 15557094]. Additional assays revealed that plants use oxidized plastoquinones as electron acceptors in the desaturation sequence. Further research will be required to determine whether different plant species use one or more of these alternative routes for producing all-trans-lycopene in vivo.
